Organism: Paracidovorax anthurii. Proteins placed by automatic annotation (unreviewed entries).

Member: glutathione gamma-glutamate hydrolase (EC 3.4.19.13); gamma-glutamyltransferase (EC 2.3.2.2). Genes: AX018_100965 (A0A328ZHY3)
  glutathione + H2O = L-cysteinylglycine + L-glutamate [RHEA:28807]
  an N-terminal (5-L-glutamyl)-[peptide] + an alpha-amino acid = 5-L-glutamyl amino acid + an N-terminal L-alpha-aminoacyl-[peptide] [RHEA:23904]
  an S-substituted glutathione + H2O = an S-substituted L-cysteinylglycine + L-glutamate [RHEA:59468]
Member: glutathione gamma-glutamate hydrolase (EC 3.4.19.13); gamma-glutamyltransferase (EC 2.3.2.2). Genes: AX018_100529 (A0A328ZHK4)
  an S-substituted glutathione + H2O = an S-substituted L-cysteinylglycine + L-glutamate [RHEA:59468]
  an N-terminal (5-L-glutamyl)-[peptide] + an alpha-amino acid = 5-L-glutamyl amino acid + an N-terminal L-alpha-aminoacyl-[peptide] [RHEA:23904]
  glutathione + H2O = L-cysteinylglycine + L-glutamate [RHEA:28807]

Pathway: glutathione metabolism (sulfur metabolism) in Paracidovorax anthurii.
